Carbohydrate metabolism > oxidative pentose phosphate pathway > non-oxidative phase > ribulose-phosphate 3-epimerase
Acer truncatum, MapMan bin assignment (PLAZA 5.0)

Identifier: 3.9.2.2
Parent bin: Carbohydrate metabolism > oxidative pentose phosphate pathway > non-oxidative phase

Genes assigned to this bin (1):
- Atru.chr6.2534
